RNA polymerase - Bacillus atrophaeus
KEGG pathway bae03020
Organism: Bacillus atrophaeus (Prokaryotes > Bacteria > Bacilli > Bacillus)
Projected from a reference pathway through KEGG orthologs, so not all of it need apply to this organism.
Class: Genetic Information Processing > Transcription

[Genes]
* rpoB (BATR1942_19145): DNA-directed RNA polymerase subunit beta [K03043; EC 2.7.7.6]
* BATR1942_19150: DNA-directed RNA polymerase subunit beta' [K03046; EC 2.7.7.6]
* BATR1942_19330: DNA-directed RNA polymerase subunit alpha [K03040; EC 2.7.7.6]
* rpoZ (BATR1942_05640): DNA-directed RNA polymerase subunit omega [K03060; EC 2.7.7.6]
* BATR1942_16540: DNA-directed RNA polymerase subunit delta [K03048]
